Photosynthesis > photorespiration
Chenopodium quinoa, MapMan bin assignment (MapMan store resource 546)

Identifier: 1.3
Parent bin: Photosynthesis
Child terms with annotated genes: Photosynthesis > photorespiration > phosphoglycolate phosphatase (5); Photosynthesis > photorespiration > glycolate oxidase (4); Photosynthesis > photorespiration > aminotransferase activities (4); Photosynthesis > photorespiration > glycine decarboxylase complex (10); Photosynthesis > photorespiration > serine hydroxymethyltransferase (SHM) (10); Photosynthesis > photorespiration > hydroxypyruvate reductase activities (13); Photosynthesis > photorespiration > glycerate kinase (2); Photosynthesis > photorespiration > glycerate:glycolate transporter (2)

Photosynthesis > photorespiration > phosphoglycolate phosphatase (5):
aur62000276-ra aur62006623-ra aur62015186-ra aur62021804-ra aur62044273-ra

Photosynthesis > photorespiration > glycolate oxidase (4):
- aur62037949-ra
- aur62002721-ra
- aur62002720-ra
- aur62030179-ra

Photosynthesis > photorespiration > aminotransferase activities (4):
aur62005448-ra, aur62024293-ra, aur62000174-ra, aur62039836-ra

Photosynthesis > photorespiration > glycine decarboxylase complex (10):
aur62002588-ra, aur62007257-ra, aur62009150-ra, aur62012300-ra, aur62012328-ra, aur62018743-ra, aur62022077-ra, aur62022939-ra, aur62022970-ra, aur62030011-ra

Photosynthesis > photorespiration > serine hydroxymethyltransferase (SHM) (10):
aur62009177-ra, aur62020864-ra, aur62019129-ra, aur62018555-ra, aur62014388-ra, aur62032886-ra, aur62022049-ra, aur62038479-ra, aur62014257-ra, aur62005898-ra

Photosynthesis > photorespiration > hydroxypyruvate reductase activities (13):
- aur62004267-ra
- aur62004268-ra
- aur62010556-ra
- aur62011648-ra
- aur62011649-ra
- aur62013028-ra
- aur62016476-ra
- aur62016477-ra
- aur62017497-ra
- aur62017502-ra
- aur62042756-ra
- aur62042757-ra
- aur62043666-ra

Photosynthesis > photorespiration > glycerate kinase (2):
aur62011604-ra, aur62016418-ra

Photosynthesis > photorespiration > glycerate:glycolate transporter (2):
aur62007376-ra, aur62018612-ra
